MapMan bin: Phytohormone action > auxin
Species: Micromonas commoda
Database: MapMan bin assignment (PLAZA 5.0)
Identifier: 11.2
Parent bin: Phytohormone action
Child terms with annotated genes: Phytohormone action > auxin > transport (1)

Phytohormone action > auxin > transport (1):
MCO11G156
